# Ether lipid metabolism - Spongiibacter sp. IMCC21906
KEGG pathway spoi00565
Organism: Spongiibacter sp. IMCC21906 (Prokaryotes > Bacteria > other Gammaproteobacteria > Spongiibacter)
Derived from the reference map by orthology, which does not show that the pathway is active here.
Class: Metabolism > Lipid metabolism

Reactions:
- O-1-Alk-1-enyl-2-acyl-sn-glycero-3-phosphoethanolamine => 1-(1-Alkenyl)-sn-glycero-3-phosphoethanolamine. O-1-Alk-1-enyl-2-acyl-sn-glycero-3-phosphoethanolamine + H2O <=> 1-(1-Alkenyl)-sn-glycero-3-phosphoethanolamine + Carboxylate (R07379, EC 3.1.1.4). Catalysed by phospholipase A1/A2: IMCC21906_01267; TAG lipase / steryl ester hydrolase / phospholipase A2 / LPA acyltransferase: IMCC21906_01023, IMCC21906_01799, IMCC21906_01390.
- 1-Radyl-2-acyl-sn-glycero-3-phosphocholine => 1-Organyl-2-lyso-sn-glycero-3-phosphocholine. 1-Radyl-2-acyl-sn-glycero-3-phosphocholine + H2O <=> 1-Organyl-2-lyso-sn-glycero-3-phosphocholine + Carboxylate (R07387, EC 3.1.1.4). Catalysed by phospholipase A1/A2: IMCC21906_01267; TAG lipase / steryl ester hydrolase / phospholipase A2 / LPA acyltransferase: IMCC21906_01023, IMCC21906_01799, IMCC21906_01390.
